Organism: Planobispora longispora. Proteins placed by automatic annotation (unreviewed entries).

Member: aconitate hydratase (EC 4.2.1.3). Genes: Plo01_30400 (A0A8J3RM24)
  citrate = D-threo-isocitrate [RHEA:10336]
Member: 3-isopropylmalate dehydratase (EC 4.2.1.33). Genes: leuC (Plo01_51020, A0A8J3RUX9)
  (2R,3S)-3-isopropylmalate = (2S)-2-isopropylmalate [RHEA:32287]

Pathway: propanoate degradation (organic acid metabolism) in Planobispora longispora.
